LPS lipid A biosynthesis in Candidatus Brocadia sapporoensis

Class: Bacterial outer membrane biogenesis. Proteins placed by automatic annotation (unreviewed entries).

Member: UDP-3-O-(3-hydroxymyristoyl)glucosamine N-acyltransferase (EC 2.3.1.191). Genes: lpxD (BIY37_01290, A0A1V6M325)
  a UDP-3-O-[(3R)-3-hydroxyacyl]-alpha-D-glucosamine + a (3R)-hydroxyacyl-[ACP] = a UDP-2-N,3-O-bis[(3R)-3-hydroxyacyl]-alpha-D-glucosamine + holo-[ACP] + H(+) [RHEA:53836]
